Biosynthesis of various antibiotics - Amycolatopsis carbonis
KEGG pathway acab00998
Organism: Amycolatopsis carbonis (Prokaryotes > Bacteria > Actinomycetota > Amycolatopsis)
Genes are placed on KEGG's reference pathway by orthology. The organism may not use every step.
Class: Metabolism > Biosynthesis of other secondary metabolites

Reactions
(2S)-2-Nitrobutanedioate => Nitrite. (2S)-2-Nitrobutanedioate <=> Fumarate + Nitrite (R12947, EC 4.3.99.5). Catalysed by nitrosuccinate lyase: pcaB (QRX50_06060).
O-Phospho-L-serine => N-[(2S)-2-Amino-2-carboxyethyl]-L-glutamate. O-Phospho-L-serine + L-Glutamate <=> N-[(2S)-2-Amino-2-carboxyethyl]-L-glutamate + Orthophosphate (R11705, EC 2.5.1.140). Catalysed by N-(2-amino-2-carboxyethyl)-L-glutamate synthase: sbnA (QRX50_38060).
